# Predicted complex CCDC125-DDX17-DDX5-FNBP4 and others
Organism: Homo sapiens
Complex Portal accession: CPX-14877

Components:
DDX5 (Probable ATP-dependent RNA helicase DDX5, UniProt P17844)
CCDC125 (Coiled-coil domain-containing protein 125, UniProt Q86Z20)
FNBP4 (Formin-binding protein 4, UniProt Q8N3X1)
DDX17 (Probable ATP-dependent RNA helicase DDX17, UniProt Q92841)
LURAP1 (Leucine rich adaptor protein 1, UniProt Q96LR2)

hu.MAP: huMAP3_11069.1
Evidence: machine learning method evidence used in automatic assertion (ECO:0008004)